Organism: Myripristis murdjan. Proteins placed by automatic annotation (unreviewed entries).

Member: tetrahydrofolate synthase (EC 6.3.2.17). Genes: fpgs (A0A667WKK6)
  (6S)-5,6,7,8-tetrahydrofolyl-(gamma-L-Glu)(n) + L-glutamate + ATP = (6S)-5,6,7,8-tetrahydrofolyl-(gamma-L-Glu)(n+1) + ADP + phosphate + H(+) [RHEA:10580]

Pathway: tetrahydrofolylpolyglutamate biosynthesis (cofactor biosynthesis) in Myripristis murdjan.
